Sphingolipid metabolism in Pandion haliaetus

Class: Lipid metabolism. Proteins placed by automatic annotation (unreviewed entries).

Member: sphingomyelin phosphodiesterase (EC 3.1.4.12). Genes: Smpd3 (PANHAL_R08997, A0A7L2WK87)
  a sphingomyelin + H2O = phosphocholine + an N-acylsphing-4-enine + H(+) [RHEA:19253]
  an N-(acyl)-sphingosylphosphocholine + H2O = an N-acyl-sphingoid base + phosphocholine + H(+) [RHEA:45300]
  1-hexadecanoyl-sn-glycero-3-phosphocholine + H2O = 1-hexadecanoyl-sn-glycerol + phosphocholine + H(+) [RHEA:41119]
  1-O-octadecyl-sn-glycero-3-phosphocholine + H2O = 1-O-octadecyl-sn-glycerol + phosphocholine + H(+) [RHEA:39923]
  a sphingosylphosphocholine + H2O = a sphingoid base + phosphocholine + H(+) [RHEA:45296]
  N-(hexadecanoyl)-sphing-4-enine-1-phosphocholine + H2O = N-hexadecanoylsphing-4-enine + phosphocholine + H(+) [RHEA:45644]
  N-(tetracosanoyl)-sphing-4-enine-1-phosphocholine + H2O = N-tetracosanoyl-sphing-4-enine + phosphocholine + H(+) [RHEA:45324]
  N-(15Z-tetracosenoyl)sphing-4-enine-1-phosphocholine + H2O = N-(15Z-tetracosenoyl)-sphing-4-enine + phosphocholine + H(+) [RHEA:45320]
Member: ceramidase (EC 3.5.1.23). Genes: Acer2 (PANHAL_R10271, A0A7L2W529)
  an N-acylsphing-4-enine + H2O = sphing-4-enine + a fatty acid [RHEA:20856]
  N-(9Z-octadecenoyl)-sphing-4-enine + H2O = sphing-4-enine + (9Z)-octadecenoate [RHEA:41299]
  an N-acylsphinganine + H2O = sphinganine + a fatty acid [RHEA:33551]
Member. Genes: Cers3 (PANHAL_R01762, A0A7L2WD09), Cers4 (PANHAL_R01152, A0A7L2WPX3), Cers1 (PANHAL_R12178, A0A7L2WSU0), Tram1l1 (PANHAL_R05057, A0A7L2WVU4), Cers5 (PANHAL_R10727, A0A7L2WZL2)
  sphinganine + octadecanoyl-CoA = N-(octadecanoyl)-sphinganine + CoA + H(+) [RHEA:36547]
Member. Genes: Ugcg (PANHAL_R02529, A0A7L2W8W5)
  UDP-alpha-D-xylose + an N-acylsphing-4-enine = a beta-D-xylosyl-(1<->1')-N-acylsphing-4-enine + UDP + H(+) [RHEA:70243]
  N-(9Z-octadecenoyl)-sphing-4-enine + UDP-alpha-D-xylose = beta-D-xylosyl-(1<->1')-N-(9Z-octadecenoyl)-sphing-4-enine + UDP + H(+) [RHEA:70247]
Other members. Genes: Sptssb_0 (PANHAL_R00722, A0A7L2WCA0), Sptssb_1 (PANHAL_R03286, A0A7L2WFZ5)
